One subsystem of AGORA2 Coprobacillus sp 29 1, a genome-scale metabolic model of Coprobacillus sp 29 1, version 2.01: 4 reactions and 3 genes.

1. glutamate racemase, EC 5.1.1.3
   D-Glutamate <=> L-glutamate  (cytosol)
   Genes: 469596.3.2562.peg

2. Glutamine Synthetase, EC 6.3.1.2
   ATP + L-glutamate + Ammonium => ADP + L-glutamine + proton + hydrogenphosphate  (cytosol)
   Genes: 469596.3.597_19.peg

3. L-Glutamate:NADP+ oxidoreductase (transaminating), EC 1.4.1.13
   2 L-glutamate + Nicotinamide adenine dinucleotide phosphate <=> 2-Oxoglutarate + L-glutamine + proton + Nicotinamide adenine dinucleotide phosphate - reduced  (cytosol)
   Genes: 469596.3.peg.2987

4. glutamate synthase (NADPH), EC 1.4.1.13
   2-Oxoglutarate + L-glutamine + proton + Nicotinamide adenine dinucleotide phosphate - reduced => 2 L-glutamate + Nicotinamide adenine dinucleotide phosphate  (cytosol)
   Genes: 469596.3.peg.2987

Subsystem: Glutamate metabolism